A KEGG organism pathway
Organism: Sulfurospirillum deleyianum (Prokaryotes > Bacteria > Campylobacterota > Sulfurospirillum)
The steps and any description are KEGG's general ones. This genome's genes are matched to them by orthology.

[Genes]
* Sdel_0624: DNA mismatch repair protein MutS domain protein [K03555]
* Sdel_0494: Smr protein/MutS2 [K07456]
* Sdel_1633: UvrD/REP helicase [K03657; EC 5.6.2.4]
* Sdel_1410: UvrD/REP helicase [K03657; EC 5.6.2.4]
* Sdel_0281: exodeoxyribonuclease VII, large subunit [K03601; EC 3.1.11.6]
* Sdel_0488: Exonuclease VII small subunit [K03602; EC 3.1.11.6]
* Sdel_0925: Exonuclease RNase T and DNA polymerase III [K10857; EC 3.1.11.-]
* Sdel_0046: single-stranded-DNA-specific exonuclease RecJ [K07462; EC 3.1.-.-]
* Sdel_0862: single-strand binding protein [K03111]
* Sdel_0632: DNA polymerase III, alpha subunit [K02337; EC 2.7.7.7]
* Sdel_0004: DNA polymerase III, beta subunit [K02338; EC 2.7.7.7]
* Sdel_0442: DNA polymerase III, subunits gamma and tau [K02343; EC 2.7.7.7]
* Sdel_0864: DNA polymerase III delta [K02340; EC 2.7.7.7]
* Sdel_1375: putative DNA polymerase III delta prime subunit HolB [K02341; EC 2.7.7.7]
* Sdel_1605: DNA polymerase III, epsilon subunit [K02342; EC 2.7.7.7]
* Sdel_0828: Exonuclease RNase T and DNA polymerase III [K02342; EC 2.7.7.7]
* Sdel_1371: DNA ligase, NAD-dependent [K01972; EC 6.5.1.2]

The pathway described above: Mismatch repair - Sulfurospirillum deleyianum
KEGG pathway sdl03430
Class: Genetic Information Processing > Replication and repair
